Type III secretion system in Lysobacter enzymogenes M497-1

Genome GCF_002355975.1 (Gammaproteobacteria); 10 of 37 orthologous groups present.

- MltE, Lytic murein transglycosylase or regulatory protein (may contain LysM/invasin domain), includes type III secretion system proteins IagB/IpgF/YsaH (COG0741): LEN_RS04130 (WP_074862123.1, 267 aa), LEN_RS07475 (WP_096377254.1, 333 aa), LEN_RS14335 (WP_096378862.1, 542 aa), LEN_RS22850 (WP_096382043.1, 689 aa)
- SctD, Type III secretion system inner ring protein YscD/PrgH/EscD/HrpQ, SctD family (COG6011): LEN_RS23745 (WP_096382573.1, 485 aa)
- SctJ, Type III secretion system inner ring protein YscJ/PrgK/MxiJ/HrcJ, SctJ family (COG4669): LEN_RS23730 (WP_096382568.1, 265 aa)
- SctL, Flagellar biosynthesis/Type III secretion system stator protein FliH/YscL/OrgB/HrpE, SctL family (COG1317): LEN_RS23720 (WP_074871121.1, 245 aa), LEN_RS25160 (WP_096377178.1, 243 aa)
- SctN, Flagellar biosynthesis/Type III secretion system ATPase FliI/YscN/InvC/EscN, SctN family (COG1157): LEN_RS07025 (WP_096377179.1, 441 aa), LEN_RS23715 (WP_083382879.1, 450 aa)
- SctQ, Flagellar biosynthesis/Type III secretion system protein FliN/YscQ/SpaO/HrcQ, SctQ family (COG1886): LEN_RS07055 (WP_096377185.1, 100 aa), LEN_RS23770 (WP_096382596.1, 364 aa)
- SctR, Type III secretion system protein YscR/SpaP/EscR/HrcR, SctR family (COG4790): LEN_RS23785 (WP_232518566.1, 123 aa)
- SctS, Type III secretion system protein YscS/SpaQ/EscS/HrcS, SctS family (COG4794): LEN_RS23790 (WP_074871139.1, 88 aa)
- SctT, Type III secretion system protein YscT/SpaR/EscT/HrcT, SctT family (COG4791): LEN_RS23795 (WP_096382601.1, 264 aa)
- SctV, Type III secretion system gate protein YscV/InvA/EscV/HrcV, SctV family (COG4789): LEN_RS23750 (WP_096382578.1, 687 aa)
Not found in this genome: FlgN (COG3418), LcrH (COG6021), LcrQ (COG6030), SctA (COG6009), SctB (COG6010), SctE (COG5613), SctF (COG6012), SctG (COG3126), SctI (COG6013), SctK (COG6014), SctO (COG6015), SctP (COG6016), SctU (COG4792), SctW (COG6017), SycN (COG6023), TyeA (COG6024), YlqH (COG2257), YopE (COG6025), YopH (COG5599), YopM (COG4886), YopP (COG6026), YopR (COG6028), YopT (COG6029), YscB (COG6020), YscE (COG6019), YscG (COG6018), YscX (COG6022)
